A KEGG organism pathway
Organism: Oncorhynchus mykiss (rainbow trout) (Eukaryotes > Animals > Fishes > other Teleostei)
Derived from the reference map by orthology, which does not show that the pathway is active here.

## Interactions and regulation (reference wiring, genes placed by orthology)
110503349 [DCHS1_2]/110503839 [DCHS1_2] indirectly activates the complex of nf2b/nf2a + 110497566 [FRMD6].
110494653 [RASSF1] activates stk3/110496773 [STK3].
stk3/110496773 [STK3] activates 110501678 [LATS1_2] group (110501678 [LATS1_2], 110520406 [LATS1_2], 110522160 [LATS1_2], 110529533 [LATS1_2]) and mob1a/110523355 [MOB1] by phosphorylation.
110501678 [LATS1_2] group inhibits wwtr1/110503298 [YAP1]/110521854 [WWTR1] by phosphorylation.
rassf6 inhibits stk3/110496773 [STK3].
110486430 [CSNK1E] group (110486430 [CSNK1E], 110499080 [CSNK1E], 110502882 [CSNK1E], 110538357 [CSNK1E]) indirectly activates the complex of nf2b/nf2a + 110497566 [FRMD6].
ajuba group (ajuba, 110506725 [AJUBA], 110511851 [AJUBA], 110526587 [AJUBA], 110531634 [AJUBA], 110539285 [AJUBA]) inhibits sav1/110505959 [SAV1] and 110501678 [LATS1_2] group.
wwtr1/110503298 [YAP1]/110521854 [WWTR1] binds tead4/110494715 [TEAD]/110498779 [TEAD].
110503349 [DCHS1_2]/110503839 [DCHS1_2] indirectly activates nf2b/nf2a.
110486430 [CSNK1E] group indirectly activates nf2b/nf2a.
110501678 [LATS1_2] group inhibits 110503298 [YAP1] by phosphorylation.
110503298 [YAP1] binds tead4/110494715 [TEAD]/110498779 [TEAD].
110501678 [LATS1_2] group inhibits 110503298 [YAP1].
110503826 [PAK1]/110507113 [PAK1] indirectly activates tead4/110494715 [TEAD]/110498779 [TEAD].

## Genes
110503826: serine/threonine-protein kinase PAK 1 isoform X1 [K04409; EC 2.7.11.1]
110507113: serine/threonine-protein kinase PAK 1 [K04409; EC 2.7.11.1]
stk3 (110487814): serine/threonine kinase 3 [K04412]
110496773: serine/threonine kinase 3 [K04412]
110523355: MOB kinase activator 1B [K06685]
mob1a (110536076): MOB kinase activator 1A [K06685]
110501678: serine/threonine-protein kinase LATS2 [K08791; EC 2.7.11.1]
110520406: serine/threonine-protein kinase LATS2 [K08791; EC 2.7.11.1]
110522160: serine/threonine-protein kinase LATS1 [K08791; EC 2.7.11.1]
110529533: serine/threonine-protein kinase LATS1 [K08791; EC 2.7.11.1]
110486430: casein kinase I [K08960; EC 2.7.11.1]
110499080: casein kinase I [K08960; EC 2.7.11.1]
110502882: casein kinase I [K08960; EC 2.7.11.1]
110538357: casein kinase I isoform X1 [K08960; EC 2.7.11.1]
tead4 (110493488): transcriptional enhancer factor TEF-3 isoform X1 [K09448]
110494715: transcriptional enhancer factor TEF-5 isoform X2 [K09448]
110498779: transcriptional enhancer factor TEF-1 isoform X1 [K09448]
110494653: ras association domain-containing protein 1 isoform X1 [K09850]
rassf6 (110523106): Ras association domain-containing protein 6 [K09854]
110503349: protocadherin-16 [K16507]
110503839: protocadherin-16 [K16507]
ajuba (110500492): LIM domain-containing protein ajuba isoform X1 [K16682]
110506725: Wilms tumor protein 1-interacting protein homolog [K16682]
110511851: Wilms tumor protein 1-interacting protein [K16682]
110526587: Wilms tumor protein 1-interacting protein homolog [K16682]
110531634: LIM domain-containing protein ajuba isoform X2 [K16682]
110539285: Wilms tumor protein 1-interacting protein-like [K16682]
nf2b (110510220): merlin [K16684]
nf2a (110526007): merlin [K16684]
sav1 (110498279): scaffold protein salvador [K16686]
110505959: scaffold protein salvador [K16686]
110503298: transcriptional coactivator YAP1 [K16687]
110521854: WW domain-containing transcription regulator protein 1 [K16820]
wwtr1 (110524831): WW domain-containing transcription regulator protein 1 [K16820]
110497566: FERM domain-containing protein 6 [K16822]

Name of this pathway: Hippo signaling pathway - multiple species - Oncorhynchus mykiss (rainbow trout)
KEGG pathway omy04392
Class: Environmental Information Processing > Signal transduction

Hippo signaling pathways control diverse aspects of cell proliferation, survival, and morphogenesis in eukaryotes. The core organization of these networks is conserved over a billion years of evolution, with related forms described in animals and fungi. In Drosophila and mammals, Hippo/MST co-operate with Mats/Mob1 and Salvador/WW45 to activate Warts/LATS, which negatively regulates Yorkie/YAP. Yorkie/YAP interact with Scalloped/TEAD to promote gene transcriptions and control organ size through the balance between cell proliferation and apoptosis. In C. elegans, WTS-1 YAP-1 EGL-44 axis is conserved and regulates thermotolerance and healthy lifespan. In S. cerevisiae, the LATS-related Dbf2 or Dbf20 kinase in complex with Mob1 controls mitotic exit and cytokinesis, and the Hippo/MST family of kinases, STE-20, modulates Tec1, the putative yeast TEAD ortholog.
